MapMan bin: Amino acid metabolism > biosynthesis > aspartate family > aspartate-derived amino acids > isoleucine > methionine gamma-lyase
Species: Panicum hallii
Database: MapMan bin assignment (PLAZA 5.0)
Identifier: 4.1.2.2.8.2
Parent bin: Amino acid metabolism > biosynthesis > aspartate family > aspartate-derived amino acids > isoleucine

Genes assigned to this bin (1):
- Pahal.9G188000
